A KEGG organism pathway
Organism: Kitasatospora albolonga (Prokaryotes > Bacteria > Actinomycetota > Kitasatospora)
Derived from the reference map by orthology, which does not show that the pathway is active here.

Reaction sequence 1:
1. Pimeloyl-[acyl-carrier protein] => 8-Amino-7-oxononanoate. Pimeloyl-[acyl-carrier protein] + L-Alanine <=> 8-Amino-7-oxononanoate + Acyl-carrier protein + CO2 (R10124, EC 2.3.1.47). Catalysed by 8-amino-7-oxononanoate synthase: B7C62_02885.
2. New starting compound: Pimeloyl-CoA => 8-Amino-7-oxononanoate. Pimeloyl-CoA + L-Alanine <=> 8-Amino-7-oxononanoate + CoA + CO2 (R03210, EC 2.3.1.47). Catalysed by 8-amino-7-oxononanoate synthase: B7C62_02885.
3. 8-Amino-7-oxononanoate => 7,8-Diaminononanoate. S-Adenosyl-L-methionine + 8-Amino-7-oxononanoate <=> S-Adenosyl-4-methylthio-2-oxobutanoate + 7,8-Diaminononanoate (R03231, EC 2.6.1.62). Catalysed by adenosylmethionine---8-amino-7-oxononanoate aminotransferase: B7C62_02895.
4. 7,8-Diaminononanoate => Dethiobiotin. ATP + 7,8-Diaminononanoate + CO2 <=> ADP + Orthophosphate + Dethiobiotin (R03182, EC 6.3.3.3). Catalysed by dethiobiotin synthetase: B7C62_02900.
5. Dethiobiotin => Biotin. Dethiobiotin + Sulfur donor + 2 S-Adenosyl-L-methionine + 2 e- + 2 H+ <=> Biotin + 2 L-Methionine + 2 5'-Deoxyadenosine (R01078, EC 2.8.1.6). Catalysed by biotin synthase: B7C62_02890.

Further reactions:
  Malonyl-[acp] methyl ester => 3-Ketoglutaryl-[acp] methyl ester. Malonyl-[acp] methyl ester + Malonyl-[acyl-carrier protein] <=> 3-Ketoglutaryl-[acp] methyl ester + CO2 + Acyl-carrier protein (R10115, EC 2.3.1.179). Catalysed by 3-oxoacyl-[acyl-carrier-protein] synthase II: B7C62_01305, B7C62_08820, B7C62_24080, B7C62_24085, B7C62_28860.
  3-Ketoglutaryl-[acp] methyl ester => 3-Hydroxyglutaryl-[acp] methyl ester. 3-Ketoglutaryl-[acp] methyl ester + NADPH + H+ <=> 3-Hydroxyglutaryl-[acp] methyl ester + NADP+ (R10116, EC 1.1.1.100). Catalysed by 3-oxoacyl-[acyl-carrier protein] reductase: B7C62_03190, B7C62_05900, B7C62_05995, B7C62_13845, B7C62_18545, B7C62_20145, B7C62_24090, B7C62_28265, B7C62_30695.
  Glutaryl-[acp] methyl ester => 3-Ketopimeloyl-[acp] methyl ester. Glutaryl-[acp] methyl ester + Malonyl-[acyl-carrier protein] <=> 3-Ketopimeloyl-[acp] methyl ester + CO2 + Acyl-carrier protein (R10119, EC 2.3.1.179). Catalysed by 3-oxoacyl-[acyl-carrier-protein] synthase II: B7C62_01305, B7C62_08820, B7C62_24080, B7C62_24085, B7C62_28860.
  3-Ketopimeloyl-[acp] methyl ester => 3-Hydroxypimeloyl-[acp] methyl ester. 3-Ketopimeloyl-[acp] methyl ester + NADPH + H+ <=> 3-Hydroxypimeloyl-[acp] methyl ester + NADP+ (R10120, EC 1.1.1.100). Catalysed by 3-oxoacyl-[acyl-carrier protein] reductase: B7C62_03190, B7C62_05900, B7C62_05995, B7C62_13845, B7C62_18545, B7C62_20145, B7C62_24090, B7C62_28265, B7C62_30695.
  8-Amino-7-(carboxyamino)nonanoate => Dethiobiotin. 8-Amino-7-(carboxyamino)nonanoate + ATP <=> Dethiobiotin + ADP + Orthophosphate (R12934, EC 6.3.3.3). Catalysed by dethiobiotin synthetase: B7C62_02900.
  Biotin => Biotinyl-5'-AMP. ATP + Biotin <=> Diphosphate + Biotinyl-5'-AMP (R01074, EC 6.3.4.15). Catalysed by BirA family transcriptional regulator, biotin operon repressor / biotin---[acetyl-CoA-carboxylase] ligase: B7C62_23240.
  Biotinyl-5'-AMP => Holo-[carboxylase]. Biotinyl-5'-AMP + Apo-[carboxylase] <=> AMP + Holo-[carboxylase] (R05145, EC 6.3.4.15). Catalysed by BirA family transcriptional regulator, biotin operon repressor / biotin---[acetyl-CoA-carboxylase] ligase: B7C62_23240.

Name of this pathway: Biotin metabolism - Kitasatospora albolonga
KEGG pathway kab00780
Class: Metabolism > Metabolism of cofactors and vitamins

Biotin (vitamin H or vitamin B7) is the essential cofactor of biotin-dependent carboxylases, such as pyruvate carboxylase and acetyl-CoA carboxylase. Mammals cannot synthesize biotin, while in bacteria, fungi, and plants it is synthesized from pimelate thioester through different pathways. In E. coli and many organisms, pimelate thioester is derived from malonyl-ACP. The pathway starts with the methylation to malonyl-ACP methyl ester, followed by the fatty acid chain elongation cycle to form pimeloyl-ACP methyl ester, which is then demethylated to form pimeloyl-ACP. Pimeloyl-ACP is converted to biotin through the final four steps in the biotin bicyclic ring assembly, which are conserved among biotin-producing organisms. In B. subtilis, biotin is derived from pimeloyl-ACP formed by oxidative cleavage of long-chain acyl-ACPs. Some bacteria synthesize biotin from pimeloyl-CoA derived from pimelate. Biotin is covalently attached to biotin-dependent carboxylase by biotin protein ligase, also known as holocarboxylase synthase in mammals, to form an active holocarboxylase. After degradation of the biotinylated carboxylase into biocytin, it is further degraded by biotinidase to release free biotin, which is recycled in holocarboxylase synthesis. Biotin is catabolized by beta-oxidation of the valeric acid side chain or oxidation of sulfur in the heterocyclic ring.

Modules complete in this genome:
  Biotin biosynthesis, pimeloyl-ACP/CoA => biotin (M00123)
